Organism: Homo sapiens

Components:
HACD1 (Very-long-chain (3R)-3-hydroxyacyl-CoA dehydratase 1, UniProt B0YJ81)
GPR12 (G protein-coupled receptor 12, UniProt P47775)
SLC67A2 (Solute carrier family 67 member A2, UniProt Q8NBP5)
SLC25A28 (Mitoferrin-2, UniProt Q96A46)
SLC2A9 (Solute carrier family 2, facilitated glucose transporter member 9, UniProt Q9NRM0)

hu.MAP: huMAP3_13137.1
Evidence: machine learning method evidence used in automatic assertion (ECO:0008004)

Complex: Predicted complex GPR12-HACD1-SLC25A28-SLC2A9 and others
Complex Portal accession: CPX-25041